Purine salvage in Bradyrhizobium japonicum USDA 6

Genome GCF_000284375.1 (Alphaproteobacteria); 2 of 5 orthologous groups present.

- XapA, Purine nucleoside phosphorylase (COG0005; EC 2.4.2.1): BJ6T_RS04765 (WP_014491154.1, 291 aa)
- Apt, Adenine/guanine phosphoribosyltransferases (COG0503; EC 2.4.2.7): BJ6T_RS19860 (WP_014494254.1, 175 aa), BJ6T_RS35335 (WP_014497384.1, 179 aa)
Not found in this genome: DeoD (COG0813), HptA (COG0634), Hpt1 (COG2236)
